Fatty acid biosynthesis in Shewanella pealeana ATCC 700345

Class: Lipid metabolism. Proteins placed by automatic annotation (unreviewed entries).

Member: beta-ketoacyl-[acyl-carrier-protein] synthase III (EC 2.3.1.180). Genes: fabH (Spea_1700, A8H387), fabH (Spea_2496, A8H5H9)
  malonyl-[ACP] + acetyl-CoA + H(+) = 3-oxobutanoyl-[ACP] + CO2 + CoA [RHEA:12080]
Member: 3-oxoacyl-[acyl-carrier-protein] reductase (EC 1.1.1.100). Genes: Spea_2494 (A8H5H7)
  a (3R)-hydroxyacyl-[ACP] + NADP(+) = a 3-oxoacyl-[ACP] + NADPH + H(+) [RHEA:17397]
Member: beta-ketoacyl-[acyl-carrier-protein] synthase I (EC 2.3.1.41). Genes: Spea_1606 (A8H2Z4)
  a fatty acyl-[ACP] + malonyl-[ACP] + H(+) = a 3-oxoacyl-[ACP] + holo-[ACP] + CO2 [RHEA:22836]
  (3Z)-decenoyl-[ACP] + malonyl-[ACP] + H(+) = 3-oxo-(5Z)-dodecenoyl-[ACP] + holo-[ACP] + CO2 [RHEA:54940]
Member: beta-ketoacyl-[acyl-carrier-protein] synthase I (EC 2.3.1.41); beta-ketoacyl-[acyl-carrier-protein] synthase II (EC 2.3.1.179). Genes: Spea_2492 (A8H5H5)
  a fatty acyl-[ACP] + malonyl-[ACP] + H(+) = a 3-oxoacyl-[ACP] + holo-[ACP] + CO2 [RHEA:22836]
  (9Z)-hexadecenoyl-[ACP] + malonyl-[ACP] + H(+) = 3-oxo-(11Z)-octadecenoyl-[ACP] + holo-[ACP] + CO2 [RHEA:55040]
Other members. Genes: acpP (Spea_2493, A8H5H6), Spea_2909 (A8H6P0), acpP (Spea_3889, A8H9G2), Spea_3900 (A8H9H3), Spea_3903 (A8H9H6)
